Organism: Hathewaya proteolytica DSM 3090. Proteins placed by automatic annotation (unreviewed entries).

Member: phosphate propanoyltransferase (EC 2.3.1.222). Genes: SAMN02745248_00383 (A0A1M6K9D1), SAMN02745248_00417 (A0A1M6KCB9)
  propanoyl-CoA + phosphate = propanoyl phosphate + CoA [RHEA:28046]

Pathway: 1,2-propanediol degradation (polyol metabolism) in Hathewaya proteolytica DSM 3090.
